A KEGG organism pathway
Organism: Blastochloris viridis (Prokaryotes > Bacteria > Alphaproteobacteria > Blastochloris)
Projected from a reference pathway through KEGG orthologs, so not all of it need apply to this organism.

Reactions
- Trinitrotoluene => 4-Hydroxylamino-2,6-dinitrotoluene. Trinitrotoluene + 2 NADPH + 2 H+ <=> 4-Hydroxylamino-2,6-dinitrotoluene + 2 NADP+ + H2O (R08014, EC 1.-.-.-). Catalysed by N-ethylmaleimide reductase: BVIR_2890.
- 2,4-Diamino-6-nitrotoluene <=> 2,4-Diamino-6-hydroxylaminotoluene (R08034, EC 1.12.99.6). Catalysed by hydrogenase large subunit: BVIR_2544; hydrogenase small subunit: BVIR_2545; uptake hydrogenase large subunit: BVIR_2536.
- Trinitrotoluene => 4-Hydroxylamino-2,6-dinitrotoluene. Trinitrotoluene + 2 NADH + 2 H+ <=> 4-Hydroxylamino-2,6-dinitrotoluene + 2 NAD+ + H2O (R08017, EC 1.-.-.-). Catalysed by N-ethylmaleimide reductase: BVIR_2890.
- Trinitrotoluene => 2-Hydroxylamino-4,6-dinitrotoluene. Trinitrotoluene + 2 NADH + 2 H+ <=> 2-Hydroxylamino-4,6-dinitrotoluene + 2 NAD+ + H2O (R08042, EC 1.-.-.-). Catalysed by N-ethylmaleimide reductase: BVIR_2890.

The pathway described above: Nitrotoluene degradation - Blastochloris viridis
KEGG pathway bvr00633
Class: Metabolism > Xenobiotics biodegradation and metabolism
